MapMan bin: Vesicle trafficking > endocytic trafficking > Retromer-mediated protein recycling > regulatory factor (SNX2)
Species: Arabidopsis thaliana
Database: MapMan bin assignment (PLAZA 5.0)
Identifier: 22.4.2.3
Parent bin: Vesicle trafficking > endocytic trafficking > Retromer-mediated protein recycling

Genes assigned to this bin (2):
- SNX2a (sorting nexin 2A)
- SNX2b (sorting nexin 2B)
